Organism: Thalassotalea euphylliae. Proteins placed by automatic annotation (unreviewed entries).

Sub-pathway: L-glutamate 5-semialdehyde from L-glutamate
Step 1 of 2: glutamate 5-kinase (EC 2.7.2.11). Genes: proB (DXX94_12335, A0A3E0U4C5)
  L-glutamate + ATP = L-glutamyl 5-phosphate + ADP [RHEA:14877]
Step 2 of 2: glutamate-5-semialdehyde dehydrogenase (EC 1.2.1.41). Genes: proA (DXX94_12340, A0A3E0U3C6)
  L-glutamate 5-semialdehyde + phosphate + NADP(+) = L-glutamyl 5-phosphate + NADPH + H(+) [RHEA:19541]

Sub-pathway: L-proline from L-glutamate 5-semialdehyde
Step 1 of 1: pyrroline-5-carboxylate reductase (EC 1.5.1.2). Genes: proC (DXX94_16505, A0A3E0U5W6)
  L-proline + NAD(+) = (S)-1-pyrroline-5-carboxylate + NADH + 2 H(+) [RHEA:14105]
  L-proline + NADP(+) = (S)-1-pyrroline-5-carboxylate + NADPH + 2 H(+) [RHEA:14109]

Pathway: L-proline biosynthesis (amino-acid biosynthesis) in Thalassotalea euphylliae.
